Pathway: Homologous recombination - Gluconobacter oxydans H24
KEGG pathway goh03440
Organism: Gluconobacter oxydans H24 (Prokaryotes > Bacteria > Alphaproteobacteria > Gluconobacter)
Genes are placed on KEGG's reference pathway by orthology. The organism may not use every step.
Class: Genetic Information Processing > Replication and repair

## Genes
* B932_0456: polynucleotide phosphorylase [K00962; EC 2.7.7.8]
* B932_0353: holliday junction resolvase [K01159; EC 3.1.21.10]
* B932_0928: replicative DNA helicase [K02314; EC 5.6.2.3]
* B932_2077: DNA primase [K02316; EC 2.7.7.101]
* B932_0200: DNA polymerase I [K02335; EC 2.7.7.7]
* B932_2446: DnaE [K02337; EC 2.7.7.7]
* B932_2531: DNA polymerase III subunit beta [K02338; EC 2.7.7.7]
* B932_2095: DNA polymerase III subunit chi [K02339; EC 2.7.7.7]
* B932_1971: DNA polymerase III subunit delta [K02340; EC 2.7.7.7]
* B932_2512: DNA polymerase III subunit delta' DnaC [K02341; EC 2.7.7.7]
* B932_0019: DNA polymerase III subunit epsilon [K02342; EC 2.7.7.7]
* B932_3125: DNA polymerase III subunit epsilon [K02342; EC 2.7.7.7]
* B932_0644: DNA polymerase III subunits gamma and tau [K02343; EC 2.7.7.7]
* B932_1275: single-strand DNA binding protein [K03111]
* B932_3629: single-strand DNA binding protein [K03111]
* B932_2802: exonuclease SbcC [K03546]
* B932_2801: nuclease SbcCD, D subunit [K03547]
* B932_0352: RuvA [K03550]
* B932_0351: holliday junction DNA helicase RuvB [K03551; EC 5.6.2.4]
* B932_0514: RecA [K03553]
* B932_0892: hypothetical protein [K03565]
* B932_3343: exodeoxyribonuclease [K03581; EC 3.1.11.5]
* B932_2449: putative DNA repair protein recO [K03584]
* B932_2530: recombination protein F [K03629]
* B932_2316: DNA repair protein RecN [K03631]
* B932_2558: ATP-dependent DNA helicase RecQ [K03654; EC 5.6.2.4]
* B932_2469: ATP-dependent DNA helicase RecG [K03655; EC 5.6.2.4]
* B932_2582: DNA helicase II [K03657; EC 5.6.2.4]
* B932_3634: hypothetical protein [K03657; EC 5.6.2.4]
* B932_1457: primosome assembly protein PriA [K04066; EC 5.6.2.4]
* B932_0642: recombination protein RecR [K06187]
* B932_0523: single-stranded-DNA-specific exonuclease RecJ [K07462; EC 3.1.-.-]
* B932_0719: ATP-dependent nuclease subunit A [K16898; EC 5.6.2.4, 3.1.-.-]
* B932_0720: hypothetical protein [K16899; EC 5.6.2.4, 3.1.-.-]
